# Galactose metabolism - Slackia heliotrinireducens
KEGG pathway shi00052
Organism: Slackia heliotrinireducens (Prokaryotes > Bacteria > Actinomycetota > Slackia)
Projected from a reference pathway through KEGG orthologs, so not all of it need apply to this organism.
Class: Metabolism > Carbohydrate metabolism

UDP-Gal biosynthesis, Gal => UDP-Gal (module M00554, complete in this genome):
1. alpha-D-Galactose => alpha-D-Galactose 1-phosphate. ATP + alpha-D-Galactose <=> ADP + alpha-D-Galactose 1-phosphate (R01092, EC 2.7.1.6). Catalysed by galactokinase: Shel_06460.
2. alpha-D-Galactose 1-phosphate <=> UDP-alpha-D-galactose. UDP-glucose + alpha-D-Galactose 1-phosphate <=> D-Glucose 1-phosphate + UDP-alpha-D-galactose (R00955, EC 2.7.7.12). Catalysed by UDPglucose--hexose-1-phosphate uridylyltransferase: Shel_06450.

UDP-Galf biosynthesis, UDP-Glc => UDP-Galf (module M01004, complete in this genome):
1. UDP-glucose <=> UDP-alpha-D-galactose (R00291, EC 5.1.3.2). Catalysed by UDP-glucose 4-epimerase: Shel_27450.
2. UDP-alpha-D-galactose <=> UDP-alpha-D-galactofuranose (R00505, EC 5.4.99.9). Catalysed by UDP-galactopyranose mutase: Shel_14770.

Further reactions:
- D-Tagatose 1,6-bisphosphate <=> Glycerone phosphate + D-Glyceraldehyde 3-phosphate (R01069, EC 4.1.2.40). Catalysed by D-tagatose-1,6-bisphosphate aldolase subunit GatZ/KbaZ: Shel_14550.
- alpha-D-Glucose <=> alpha-D-Glucose 6-phosphate. ATP + alpha-D-Glucose <=> ADP + alpha-D-Glucose 6-phosphate (R01786, EC 2.7.1.2). Catalysed by glucokinase: Shel_19960.
- alpha-D-Galactosyl-(1->3)-1D-myo-inositol <=> D-Galactose + myo-Inositol. alpha-D-Galactosyl-(1->3)-1D-myo-inositol + H2O <=> myo-Inositol + D-Galactose (R01194, EC 3.2.1.22). Catalysed by alpha-galactosidase: Shel_06470.
- Raffinose => Sucrose. Raffinose + H2O <=> D-Galactose + Sucrose (R01103, EC 3.2.1.22). Catalysed by alpha-galactosidase: Shel_06470.
- Melibiose => D-Galactose + D-Glucose. Melibiose + H2O <=> D-Galactose + D-Glucose (R01101, EC 3.2.1.22). Catalysed by alpha-galactosidase: Shel_06470.
- Stachyose => D-Galactose + Raffinose. Stachyose + H2O <=> Raffinose + D-Galactose (R03634, EC 3.2.1.22). Catalysed by alpha-galactosidase: Shel_06470.
- D-Gal alpha 1->6D-Gal alpha 1->6D-Glucose => Melibiose + D-Galactose. D-Gal alpha 1->6D-Gal alpha 1->6D-Glucose + H2O <=> D-Galactose + Melibiose (R05549, EC 3.2.1.22). Catalysed by alpha-galactosidase: Shel_06470.
- D-Glucose 1-phosphate <=> alpha-D-Glucose 6-phosphate (R00959, EC 5.4.2.2). Catalysed by phosphoglucomutase: Shel_23220.
- 3-beta-D-Galactosyl-sn-glycerol <=> Glycerol + D-Galactose. 3-beta-D-Galactosyl-sn-glycerol + H2O <=> D-Galactose + Glycerol (R01104, EC 3.2.1.22). Catalysed by alpha-galactosidase: Shel_06470.
- Epimelibiose <=> D-Mannose + D-Galactose. Epimelibiose + H2O <=> D-Mannose + D-Galactose (R01329, EC 3.2.1.22). Catalysed by alpha-galactosidase: Shel_06470.
- Melibiitol <=> D-Sorbitol + D-Galactose. Melibiitol + H2O <=> D-Sorbitol + D-Galactose (R02926, EC 3.2.1.22). Catalysed by alpha-galactosidase: Shel_06470.

Modules complete in this genome:
- UDP-Gal biosynthesis, Gal => UDP-Gal (M00554)
- UDP-Galf biosynthesis, UDP-Glc => UDP-Galf (M01004)
